Pathway: Novobiocin biosynthesis - Methylophaga marina
KEGG pathway mmaf00401
Organism: Methylophaga marina (Prokaryotes > Bacteria > other Gammaproteobacteria > Methylophaga)
The steps and any description are KEGG's general ones. This genome's genes are matched to them by orthology.
Class: Metabolism > Biosynthesis of other secondary metabolites

[Reactions]
L-Tyrosine <=> 3-(4-Hydroxyphenyl)pyruvate. L-Tyrosine + 2-Oxoglutarate <=> 3-(4-Hydroxyphenyl)pyruvate + L-Glutamate (R00734, EC 2.6.1.1, 2.6.1.9). Catalysed by aspartate aminotransferase: aatA (GCM100_04990); histidinol-phosphate aminotransferase: hisC2 (GCM100_06250), hisC (GCM100_19380).
Prephenate => 3-(4-Hydroxyphenyl)pyruvate. Prephenate + NAD+ <=> 3-(4-Hydroxyphenyl)pyruvate + CO2 + NADH + H+ (R01728, EC 1.3.1.12). Catalysed by prephenate dehydrogenase: GCM100_06240.
